Nitrotoluene degradation - Buttiauxella agrestis
KEGG pathway bage00633
Organism: Buttiauxella agrestis (Prokaryotes > Bacteria > Enterobacteria > Buttiauxella)
Projected from a reference pathway through KEGG orthologs, so not all of it need apply to this organism.
Only part of this genome's gene assignments is listed here.
Class: Metabolism > Xenobiotics biodegradation and metabolism

Reactions:
* Trinitrotoluene => 4-Hydroxylamino-2,6-dinitrotoluene. Trinitrotoluene + 2 NADPH + 2 H+ <=> 4-Hydroxylamino-2,6-dinitrotoluene + 2 NADP+ + H2O (R08014, EC 1.-.-.-). Catalysed by nitroreductase / dihydropteridine reductase: BADSM9389_15690; N-ethylmaleimide reductase: BADSM9389_07810, BADSM9389_19130.
* 2,4-Diamino-6-nitrotoluene <=> 2,4-Diamino-6-hydroxylaminotoluene (R08034, EC 1.12.99.6). Catalysed by hydrogenase large subunit: BADSM9389_20690; hydrogenase small subunit: BADSM9389_20660.
* Trinitrotoluene => 4-Hydroxylamino-2,6-dinitrotoluene. Trinitrotoluene + 2 NADH + 2 H+ <=> 4-Hydroxylamino-2,6-dinitrotoluene + 2 NAD+ + H2O (R08017, EC 1.-.-.-). Catalysed by nitroreductase / dihydropteridine reductase: BADSM9389_15690; N-ethylmaleimide reductase: BADSM9389_07810, BADSM9389_19130.
* Trinitrotoluene => 2-Hydroxylamino-4,6-dinitrotoluene. Trinitrotoluene + 2 NADH + 2 H+ <=> 2-Hydroxylamino-4,6-dinitrotoluene + 2 NAD+ + H2O (R08042, EC 1.-.-.-). Catalysed by nitroreductase / dihydropteridine reductase: BADSM9389_15690; N-ethylmaleimide reductase: BADSM9389_07810, BADSM9389_19130.
